very long chain fatty acid biosynthesis I

Organism: Oryza meridionalis
Source: OmeridionalisCyc enzyme list, placed on PMN pathways by enzyme name (computationally predicted pathway/genome database)

Identifier: PWY-5080
Synonyms: VLCFAs biosynthesis I; VLCFAs biosynthesis
Pathway class: Fatty Acid Biosynthesis
Evidence in the reference record: computational

Summary (from the reference record of this pathway):
A significant amount of the fatty acids synthesized in animals by the cytosolic enzyme complex fatty acid synthase (FAS) or taken up by the diet are further elongated into very long chain fatty acids (VLCFAs), which are at least 22 carbons in length. VLCFAs are also important in plants, where they are the main constituents of hydrophobic polymers (such as cuticular waxes, seed oils and membrane sphigolipids) that prevent dessication at the leaf surface and provide stability to pollen grains [PMID 15277688]. VLCFAs are synthesized in the endoplasmic reticulum by sequential addition of C2 moieties from malonyl-CoA to preformed C18 acyl groups derived from the de novo fatty acid biosynthesis pathway. Each elongation cycle is composed of 4 reactions, similar to that of de novo fatty acid biosynthesis, condensation of a long-chain acyl-CoA and malonyl-CoA to form a 3-oxoacyl-CoA, reduction to a 3-hydroxyacyl-CoA, dehydration to a trans-2,3-dehydroacyl-CoA, and a final reduction to yield a chain-elongated fatty acyl-CoA [PMID 16564093]. Unlike in de novo fatty acid biosynthesis, malonyl-CoA rather than a malonyl-[acp] is used in the condensing reaction. The elongation cycle is catalyzed by a membrane-bound enzyme complex, the elongase [PMID 10907783], which is composed of four enzymes, 3-ketoacyl-CoA synthase or condensing enzyme [PMID 11341960], 3-ketoacyl-CoA reductase, 3-hydroxyacyl-CoA dehydratase and enoyl-CoA reductase [PMID 15829606]. Substrate and tissue specificity of VLCFAs elongation is determined by the condensing enzyme, which catalyzes the rate-limiting reaction. Both saturated and unsaturated fatty acids are elongated via this pathway. Both NADPH and NADH were shown used as the effective reducing power in the two reduction steps, however in many reported cases NADPH is the 'preferred' reductant (reviewed in [PMID 8190743] and [PMID 16564093]).

Steps:
1. a very-long-chain 2,3,4-saturated fatty acyl CoA + malonyl-CoA => a very-long-chain 3-oxoacyl-CoA + CO2 + coenzyme A (EC 2.3.1.199; RXN-7697)
   enzyme: very-long-chain 3-ketoacyl-CoA synthase, encoded by OMERI02G08750, OMERI11G15020, OMERI05G22800, OMERI03G04480, OMERI03G05790, OMERI03G05800, OMERI06G11660, OMERI06G11710, OMERI06G11730, OMERI12G14730, OMERI01G16990, OMERI06G20730, OMERI03G09600, OMERI02G18140, OMERI07G07110, OMERI03G17800, OMERI03G17820, OMERI03G27070, OMERI02G25680, OMERI03G30230, OMERI03G31090, OMERI04G00770, OMERI09G05770, OMERI02G30130, OMERI09G12410, OMERI10G02430, OMERI04G17040, OMERI04G20550, OMERI10G07360, OMERI10G09790, OMERI02G34830, OMERI05G12260
2. a very-long-chain 3-oxoacyl-CoA + NADPH + H+ => a very-long-chain (3R)-3-hydroxyacyl-CoA + NADP+ (EC 1.1.1.330; RXN-7698)
   enzyme: very-long-chain 3-oxoacyl-CoA reductase, encoded by OMERI11G09960, OMERI05G19770, OMERI06G14030, OMERI06G14040, OMERI06G14050, OMERI01G03170, OMERI02G22450, OMERI01G25790, OMERI04G00750, OMERI04G05640, OMERI04G05820, OMERI04G13870, OMERI10G14180, OMERI10G14190, OMERI03G01070
3. a very-long-chain (3R)-3-hydroxyacyl-CoA => a very-long-chain (2E)-2-enoyl-CoA + H2O (EC 4.2.1.134; RXN-11750)
   enzyme: very-long-chain 3-hydroxyacyl-CoA dehydratase, encoded by OMERI05G16840, OMERI01G03100, OMERI08G11560
4. a very-long-chain (2E)-2-enoyl-CoA + NADPH + H+ => a very-long-chain 2,3,4-saturated fatty acyl CoA + NADP+ (EC 1.3.1.93; RXN-7711)
   enzyme: very-long-chain enoyl-CoA reductase, encoded by OMERI01G03090

Genes (51): OMERI02G08750, OMERI11G15020, OMERI05G22800, OMERI03G04480, OMERI03G05790, OMERI03G05800, OMERI06G11660, OMERI06G11710, OMERI06G11730, OMERI12G14730, OMERI01G16990, OMERI06G20730, OMERI03G09600, OMERI02G18140, OMERI07G07110, OMERI03G17800, OMERI03G17820, OMERI03G27070, OMERI02G25680, OMERI03G30230, OMERI03G31090, OMERI04G00770, OMERI09G05770, OMERI02G30130, OMERI09G12410, OMERI10G02430, OMERI04G17040, OMERI04G20550, OMERI10G07360, OMERI10G09790, OMERI02G34830, OMERI05G12260, OMERI11G09960, OMERI05G19770, OMERI06G14030, OMERI06G14040, OMERI06G14050, OMERI01G03170, OMERI02G22450, OMERI01G25790, OMERI04G00750, OMERI04G05640, OMERI04G05820, OMERI04G13870, OMERI10G14180, OMERI10G14190, OMERI03G01070, OMERI05G16840, OMERI01G03100, OMERI08G11560, OMERI01G03090
